Organism: Carpinus fangiana
Source: MapMan bin assignment (PLAZA 5.0)

Genes assigned to this bin (1):
- Cfa026809

MapMan bin: Coenzyme metabolism > molybdenum cofactor biosynthesis > modification > molybdopterin sulfurase (ABA3)
Identifier: 7.1.4.1
Parent bin: Coenzyme metabolism > molybdenum cofactor biosynthesis > modification
